Pathway: Nicotinate and nicotinamide metabolism - Bilophila wadsworthia
KEGG pathway bws00760
Organism: Bilophila wadsworthia (Prokaryotes > Bacteria > Thermodesulfobacteriota > Bilophila)
Genes are placed on KEGG's reference pathway by orthology. The organism may not use every step.
Only part of this genome's gene assignments is listed here.
Class: Metabolism > Metabolism of cofactors and vitamins

[Reactions]
- Quinolinate => Nicotinate D-ribonucleotide. Nicotinate D-ribonucleotide + Diphosphate + CO2 <=> Quinolinate + 5-Phospho-alpha-D-ribose 1-diphosphate (R03348, EC 2.4.2.19). Catalysed by nicotinate-nucleotide pyrophosphorylase (carboxylating): WCP94_002489.
- Deamino-NAD+ => Nicotinate D-ribonucleotide. Deamino-NAD+ + H2O <=> AMP + Nicotinate D-ribonucleotide (R03004, EC 3.6.1.9). Catalysed by nucleoside triphosphate diphosphatase: WCP94_001419.
- NAD+ => Nicotinamide D-ribonucleotide. NAD+ + H2O <=> AMP + Nicotinamide D-ribonucleotide (R00103, EC 3.6.1.9). Catalysed by nucleoside triphosphate diphosphatase: WCP94_001419.
